EMBL GEMs Clostridium tetanomorphum DSM 665: Alanine and Aspartate Metabolism
Organism: Clostridium tetanomorphum DSM 665
8 reactions and 11 genes.
The model file names no subsystems; reactions are grouped by the subsystem or pathway that their identifiers have in BiGG, VMH, KEGG or MetaCyc, so a group may be only a fragment of its pathway.

- L-Alanine ⇌ D-Alanine in the cytosol. Alanine racemase (EC 5.1.1.1), encoded by WP_035145378.1.
- 2-Oxoglutarate + L-Alanine ⇌ L-Glutamate + Pyruvate in the cytosol. L-alanine transaminase (EC 2.6.1.2), encoded by WP_035144185.1 or WP_035146804.1 or WP_035150606.1.
- 2-Oxoglutarate + L-Aspartate ⇌ L-Glutamate + Oxaloacetate in the cytosol. Aspartate transaminase (EC 2.6.1.1), encoded by WP_035144185.1 or WP_035146804.1 or WP_035146843.1 or WP_035148468.1 or WP_035149998.1.
- L-Alanine + Oxaloacetate ⇌ L-Aspartate + Pyruvate in the cytosol. E L-alanine-alpha-keto acid aminotransferase (EC 2.6.1.12), encoded by WP_035149998.1.
- L-Aspartate + ATP + Ammonium → AMP + L-Asparagine + H+ + Diphosphate in the cytosol. Asparagine synthetase (EC 6.3.1.1), encoded by WP_035148266.1.
- L-Asparagine + H2O → L-Aspartate + Ammonium in the cytosol. L-asparaginase (EC 3.5.1.38), encoded by WP_035148329.1.
- L-Aspartate → Fumarate + Ammonium in the cytosol. L-aspartase (EC 4.3.1.1), encoded by WP_035148189.1.
- 4-Phospho-L-aspartate + H+ + NADPH → L-Aspartate 4-semialdehyde + NADP+ + Phosphate in the cytosol. Aspartate semialdehyde dehydrogenase  irreversible (EC 1.2.1.11), encoded by WP_035152657.1.